Lipid IV(A) biosynthesis in Sphingobacterium detergens

Class: Glycolipid biosynthesis. Proteins placed by automatic annotation (unreviewed entries).

Sub-pathway: lipid IV(A) from (3R)-3-hydroxytetradecanoyl-[acyl-carrier-protein] and UDP-N-acetyl-alpha-D-glucosamine
Step 2 of 6: UDP-3-O-acyl-N-acetylglucosamine deacetylase (EC 3.5.1.108); 3-hydroxyacyl-[acyl-carrier-protein] dehydratase (EC 4.2.1.59). Genes: fabZ (DFQ12_5274, A0A420AG32)
  a UDP-3-O-[(3R)-3-hydroxyacyl]-N-acetyl-alpha-D-glucosamine + H2O = a UDP-3-O-[(3R)-3-hydroxyacyl]-alpha-D-glucosamine + acetate [RHEA:67816]
  a (3R)-hydroxyacyl-[ACP] = a (2E)-enoyl-[ACP] + H2O [RHEA:13097]
Step 6 of 6: tetraacyldisaccharide 4'-kinase (EC 2.7.1.130). Genes: lpxK (DFQ12_4621, A0A420AM48)
  a lipid A disaccharide + ATP = a lipid IVA + ADP + H(+) [RHEA:67840]
